Pathway: Chloroalkane and chloroalkene degradation - Atopobium sp. oral taxon 416
KEGG pathway atb00625
Organism: Atopobium sp. oral taxon 416 (Prokaryotes > Bacteria > Actinomycetota > Atopobium)
Genes are placed on KEGG's reference pathway by orthology. The organism may not use every step.
Class: Metabolism > Xenobiotics biodegradation and metabolism

[Reactions]
* Chloroacetaldehyde => Chloroacetic acid. Chloroacetaldehyde + NAD+ + H2O <=> Chloroacetic acid + NADH + H+ (R05286, EC 1.2.1.3). Catalysed by aldehyde dehydrogenase (NAD+): J4859_04185.
* trans-3-Chloro-2-propene-1-ol => trans-3-Chloroallyl aldehyde. trans-3-Chloro-2-propene-1-ol + NAD+ <=> trans-3-Chloroallyl aldehyde + NADH + H+ (R05233, EC 1.1.1.1). Catalysed by acetaldehyde dehydrogenase / alcohol dehydrogenase: adhE (J4859_07845).
* trans-3-Chloroallyl aldehyde => trans-3-Chloroacrylic acid. trans-3-Chloroallyl aldehyde + H2O <=> trans-3-Chloroacrylic acid + 2 H+ (R05237, EC 1.2.1.3). Catalysed by aldehyde dehydrogenase (NAD+): J4859_04185.
* cis-3-Chloro-2-propene-1-ol => cis-3-Chloroallyl aldehyde. cis-3-Chloro-2-propene-1-ol + NAD+ <=> cis-3-Chloroallyl aldehyde + NADH + H+ (R05234, EC 1.1.1.1). Catalysed by acetaldehyde dehydrogenase / alcohol dehydrogenase: adhE.
* cis-3-Chloroallyl aldehyde => cis-3-Chloroacrylic acid. cis-3-Chloroallyl aldehyde + H2O <=> cis-3-Chloroacrylic acid + 2 H+ (R05238, EC 1.2.1.3). Catalysed by aldehyde dehydrogenase (NAD+): J4859_04185.
